Pathway: Alanine, aspartate and glutamate metabolism - Aliinostoc sp. HNIBRCY26
KEGG pathway alih00250
Organism: Aliinostoc sp. HNIBRCY26 (Prokaryotes > Bacteria > Cyanobacteriota > Aliinostoc)
The steps and any description are KEGG's general ones. This genome's genes are matched to them by orthology.
Only part of this genome's gene assignments is listed here.
Class: Metabolism > Amino acid metabolism

## Reactions
* L-Glutamate => L-Glutamine. ATP + L-Glutamate + Ammonia <=> ADP + Orthophosphate + L-Glutamine (R00253, EC 6.3.1.2). Catalysed by glutamine synthetase: glnA (ACQFX9_10405).
* L-Glutamine => Ammonia + L-Glutamate. L-Glutamine + H2O <=> L-Glutamate + Ammonia (R00256, EC 3.5.1.2, 6.3.5.5). Catalysed by carbamoyl-phosphate synthase large subunit: carB (ACQFX9_01915); carbamoyl-phosphate synthase small subunit: carA (ACQFX9_04380); phosphoribosylformylglycinamidine synthase subunit PurQ / glutaminase: purQ (ACQFX9_13900).
* L-Glutamine => Carbamoyl phosphate. 2 ATP + L-Glutamine + HCO3- + H2O <=> 2 ADP + Orthophosphate + L-Glutamate + Carbamoyl phosphate (R00575, EC 6.3.5.5). Catalysed by carbamoyl-phosphate synthase large subunit: carB; carbamoyl-phosphate synthase small subunit: carA.
* L-Glutamine => D-Glucosamine 6-phosphate. L-Glutamine + D-Fructose 6-phosphate <=> L-Glutamate + D-Glucosamine 6-phosphate (R00768, EC 2.6.1.16). Catalysed by glutamine---fructose-6-phosphate transaminase (isomerizing): glmS (ACQFX9_18190).
* L-Glutamine => 5-Phosphoribosylamine. 5-Phosphoribosylamine + Diphosphate + L-Glutamate <=> L-Glutamine + 5-Phospho-alpha-D-ribose 1-diphosphate + H2O (R01072, EC 2.4.2.14). Catalysed by amidophosphoribosyltransferase: purF (ACQFX9_04955).
* (S)-1-Pyrroline-5-carboxylate <=> L-Glutamate. (S)-1-Pyrroline-5-carboxylate + NAD+ + 2 H2O <=> L-Glutamate + NADH + H+ (R00707, EC 1.2.1.88). Catalysed by RHH-type transcriptional regulator, proline utilization regulon repressor / proline dehydrogenase / delta 1-pyrroline-5-carboxylate dehydrogenase: pruA (ACQFX9_10135).
* (S)-1-Pyrroline-5-carboxylate <=> L-Glutamate. (S)-1-Pyrroline-5-carboxylate + NADP+ + 2 H2O <=> L-Glutamate + NADPH + H+ (R00708, EC 1.2.1.88). Catalysed by RHH-type transcriptional regulator, proline utilization regulon repressor / proline dehydrogenase / delta 1-pyrroline-5-carboxylate dehydrogenase: pruA.
* N6-(1,2-Dicarboxyethyl)-AMP => Fumarate. N6-(1,2-Dicarboxyethyl)-AMP <=> Fumarate + AMP (R01083, EC 4.3.2.2). Catalysed by adenylosuccinate lyase: purB (ACQFX9_16975).
* N-(L-Arginino)succinate => Fumarate. N-(L-Arginino)succinate <=> Fumarate + L-Arginine (R01086, EC 4.3.2.1). Catalysed by argininosuccinate lyase: argH (ACQFX9_03870).
